# Phenylalanine metabolism - Streptomyces coelicolor
KEGG pathway sco00360
Organism: Streptomyces coelicolor (Prokaryotes > Bacteria > Actinomycetota > Streptomyces)
Genes are placed on KEGG's reference pathway by orthology. The organism may not use every step.
Class: Metabolism > Amino acid metabolism

Phenylacetate degradation, phenylaxetate => acetyl-CoA/succinyl-CoA (module M00878, partly present):
1) Phenylacetic acid => Phenylacetyl-CoA. ATP + Phenylacetic acid + CoA <=> AMP + Diphosphate + Phenylacetyl-CoA (R02539, EC 6.2.1.30). Catalysed by phenylacetate-CoA ligase: SCBAC17A6.02c (SCO7469).
2) Phenylacetyl-CoA => 2-(1,2-Epoxy-1,2-dihydrophenyl)acetyl-CoA. Phenylacetyl-CoA + Oxygen + NADPH + H+ <=> 2-(1,2-Epoxy-1,2-dihydrophenyl)acetyl-CoA + H2O + NADP+ (R09838, EC 1.14.13.149). Catalysed by ring-1,2-phenylacetyl-CoA epoxidase subunit PaaA: SCBAC17A6.04 (SCO7471); ring-1,2-phenylacetyl-CoA epoxidase subunit PaaB: SCBAC17A6.05 (SCO7472); ring-1,2-phenylacetyl-CoA epoxidase subunit PaaC: SCBAC17A6.06 (SCO7473); ring-1,2-phenylacetyl-CoA epoxidase subunit PaaD: SCBAC17A6.07 (SCO7474); ring-1,2-phenylacetyl-CoA epoxidase subunit PaaE: SCBAC17A6.08 (SCO7475).
3) 2-(1,2-Epoxy-1,2-dihydrophenyl)acetyl-CoA <=> 2-Oxepin-2(3H)-ylideneacetyl-CoA (R09837, EC 5.3.3.18). Catalysed by 2-(1,2-epoxy-1,2-dihydrophenyl)acetyl-CoA isomerase: SCO5144.
4) 2-Oxepin-2(3H)-ylideneacetyl-CoA => 3-Oxo-5,6-dehydrosuberyl-CoA semialdehyde. Reaction R09836. No gene is listed for this step.
5) 3-Oxo-5,6-dehydrosuberyl-CoA semialdehyde => 3-Oxo-5,6-dehydrosuberyl-CoA. Reaction R09820. No gene is listed for this step.
6) 3-Oxo-5,6-dehydrosuberyl-CoA => 5-Carboxy-2-pentenoyl-CoA. 3-Oxo-5,6-dehydrosuberyl-CoA + CoA <=> 5-Carboxy-2-pentenoyl-CoA + Acetyl-CoA (R09839, EC 2.3.1.223). Catalysed by 2-(1,2-epoxy-1,2-dihydrophenyl)acetyl-CoA isomerase: SCO5144.
7) 5-Carboxy-2-pentenoyl-CoA => (3S)-3-Hydroxyadipyl-CoA. 5-Carboxy-2-pentenoyl-CoA + H2O <=> (3S)-3-Hydroxyadipyl-CoA (R06942, EC 4.2.1.17). Catalysed by enoyl-CoA hydratase: SC3D11.16 (SCO5459).
8) (3S)-3-Hydroxyadipyl-CoA => 3-Oxoadipyl-CoA. (3S)-3-Hydroxyadipyl-CoA + NAD+ <=> 3-Oxoadipyl-CoA + NADH + H+ (R06941, EC 1.1.1.157). Catalysed by 3-hydroxybutyryl-CoA dehydrogenase: SCBAC19F3.11 (SCO0984), SCI35.13 (SCO1591), SCH69.04c (SCO3834), 2SC6G5.29 (SCO5385), SC9C7.11c (SCO6475).
9) 3-Oxoadipyl-CoA => Succinyl-CoA. Reaction R00829. No gene is listed for this step.

Trans-cinnamate degradation, trans-cinnamate => acetyl-CoA (module M00545, partly present):
1) trans-Cinnamate => cis-3-(3-Carboxyethenyl)-3,5-cyclohexadiene-1,2-diol. trans-Cinnamate + Oxygen + NADH + H+ <=> cis-3-(3-Carboxyethenyl)-3,5-cyclohexadiene-1,2-diol + NAD+ (R06783, EC 1.14.12.19). Catalysed by 3-phenylpropionate/trans-cinnamate dioxygenase ferredoxin reductase component: SC2C1A.02c (SCO2106), SC7A8.08c (SCO2469), SC4B10.18c (SCO7117); 3-phenylpropionate/trans-cinnamate dioxygenase ferredoxin component: SCC22.05c (SCO1923).
2) cis-3-(3-Carboxyethenyl)-3,5-cyclohexadiene-1,2-diol => trans-2,3-Dihydroxycinnamate. Reaction R06785. No gene is listed for this step.
3) From the substrate of step 1: trans-Cinnamate => trans-3-Hydroxycinnamate. Reaction R06781. No gene is listed for this step.
4) trans-3-Hydroxycinnamate => trans-2,3-Dihydroxycinnamate. trans-3-Hydroxycinnamate + Oxygen + NADH + H+ <=> trans-2,3-Dihydroxycinnamate + H2O + NAD+ (R06787, EC 1.14.13.127). Catalysed by 3-(3-hydroxy-phenyl)propionate hydroxylase: SC4H8.12c (SCO5773).
5) trans-2,3-Dihydroxycinnamate => 2-Hydroxy-6-ketononatrienedioate. Reaction R06788. No gene is listed for this step.
6) 2-Hydroxy-6-ketononatrienedioate => 2-Hydroxy-2,4-pentadienoate. Reaction R06789. No gene is listed for this step.
7) 2-Hydroxy-2,4-pentadienoate => 4-Hydroxy-2-oxopentanoate. 2-Hydroxy-2,4-pentadienoate + H2O <=> 4-Hydroxy-2-oxopentanoate (R02601, EC 4.2.1.80). Catalysed by 2-keto-4-pentenoate hydratase: SCP1.299, SCP1.55c.
8) 4-Hydroxy-2-oxopentanoate => Acetaldehyde. Acetaldehyde + Pyruvate <=> 4-Hydroxy-2-oxopentanoate (R00750, EC 4.1.3.39). Catalysed by 4-hydroxy 2-oxovalerate aldolase: SCP1.301, SCP1.53c.
9) Acetaldehyde <=> Acetyl-CoA. Acetaldehyde + CoA + NAD+ <=> Acetyl-CoA + NADH + H+ (R00228, EC 1.2.1.10). Catalysed by acetaldehyde dehydrogenase: SCP1.300, SCP1.54c.

Further reactions:
- 3-(3-Hydroxyphenyl)propanoic acid => 3-(2,3-Dihydroxyphenyl)propanoate. 3-(3-Hydroxyphenyl)propanoic acid + Oxygen + NADH + H+ <=> 3-(2,3-Dihydroxyphenyl)propanoate + H2O + NAD+ (R06786, EC 1.14.13.127). Catalysed by 3-(3-hydroxy-phenyl)propionate hydroxylase: SC4H8.12c.
- Phenylpropanoate => cis-3-(Carboxy-ethyl)-3,5-cyclo-hexadiene-1,2-diol. Phenylpropanoate + Oxygen + NADH + H+ <=> cis-3-(Carboxy-ethyl)-3,5-cyclo-hexadiene-1,2-diol + NAD+ (R06782, EC 1.14.12.19). Catalysed by 3-phenylpropionate/trans-cinnamate dioxygenase ferredoxin reductase component: SC2C1A.02c, SC7A8.08c, SC4B10.18c; 3-phenylpropionate/trans-cinnamate dioxygenase ferredoxin component: SCC22.05c.
- Phenylacetyl-CoA => Phenylacetic acid. Phenylacetyl-CoA + H2O <=> Phenylacetic acid + CoA (R09840, EC 3.1.2.-). Catalysed by acyl-CoA thioesterase: SCBAC17A6.03c (SCO7470).
- Phenylpyruvate <=> L-Phenylalanine. L-Phenylalanine + 2-Oxoglutarate <=> Phenylpyruvate + L-Glutamate (R00694, EC 2.6.1.1, 2.6.1.9). Catalysed by aspartate aminotransferase: SCD82.16c (SCO4645); histidinol-phosphate aminotransferase: SCI39.06 (SCO1859), SC4G6.22c (SCO2053), SCD78.11 (SCO3944).
- Phenylpyruvate => 2-Hydroxyphenylacetate. Phenylpyruvate + Oxygen <=> 2-Hydroxyphenylacetate + CO2 (R01372, EC 1.13.11.27). Catalysed by 4-hydroxyphenylpyruvate dioxygenase: SCE19A.27c (SCO2927).
- 2-Phenylacetamide => Phenylacetic acid. 2-Phenylacetamide + H2O <=> Phenylacetic acid + Ammonia (R02540, EC 3.5.1.4). Catalysed by amidase: SC3A7.12 (SCO6344), SC7H9.13c (SCO7601).
- L-Phenylalanine => 2-Phenylacetamide. L-Phenylalanine + Oxygen <=> 2-Phenylacetamide + CO2 (R00698, EC 1.11.1.21). Catalysed by catalase-peroxidase: cpeB (SCO0560).
- Phenylethyl alcohol <=> Phenylacetaldehyde. Phenylethyl alcohol + NAD+ <=> Phenylacetaldehyde + NADH + H+ (R02611, EC 1.1.1.90). Catalysed by aryl-alcohol dehydrogenase: SC9B5.09 (SCO6442), SC6A5.31c (SCO6782).
